Propanoyl-CoA degradation in Erythrobacter litoralis

Class: Metabolic intermediate metabolism. Proteins placed by automatic annotation (unreviewed entries).

Sub-pathway: succinyl-CoA from propanoyl-CoA
Step 1 of 3: propionyl-CoA carboxylase (EC 6.4.1.3). Genes: EH32_06520 (A0A074MUR3)
  propanoyl-CoA + hydrogencarbonate + ATP = (S)-methylmalonyl-CoA + ADP + phosphate + H(+) [RHEA:23720]
